MapMan bin: Multi-process regulation > calcium-dependent signalling > calcium sensor and kinase (CPK)
Species: Utricularia gibba
Database: MapMan bin assignment (PLAZA 5.0)
Identifier: 27.7.4
Parent bin: Multi-process regulation > calcium-dependent signalling

Genes assigned to this bin (20):
- unitig_0.g305
- unitig_0.g401
- unitig_0.g941
- unitig_21.g20194
- unitig_21.g20234
- unitig_22.g6200
- unitig_26.g9044
- unitig_26.g9387
- unitig_26.g9985
- unitig_32.g11241
- unitig_37.g12739
- unitig_46.g18471
- unitig_52.g16877
- unitig_52.g17253
- unitig_578.g16478
- unitig_578.g16482
- unitig_62.g23878
- unitig_748.g8764
- unitig_749.g14144
- unitig_899.g14714
